S-adenosyl-L-methionine biosynthesis in Dissoconium aciculare CBS 342.82

Class: Amino-acid biosynthesis. Proteins placed by automatic annotation (unreviewed entries).

Sub-pathway: S-adenosyl-L-methionine from L-methionine
Step 1 of 1: methionine adenosyltransferase (EC 2.5.1.6). Genes: K489DRAFT_411803 (A0A6J3LXT4)
  L-methionine + ATP + H2O = S-adenosyl-L-methionine + phosphate + diphosphate [RHEA:21080]
